# RNA processing > organelle machinery > RNA modification > C-to-U RNA editing > PPR-type RNA editing factor activities > RNA editing factor (CRR4)

Organism: Beta vulgaris
Source: MapMan bin assignment (PLAZA 5.0)

Genes assigned to this bin (1):
- EL10Ac1g00883

Identifier: 16.11.3.3.4.56
Parent bin: RNA processing > organelle machinery > RNA modification > C-to-U RNA editing > PPR-type RNA editing factor activities
